MapMan bin: Secondary metabolism > terpenoids > methylerythritol phosphate (MEP) pathway > 1-deoxy-d-xylulose 5-phosphate import
Species: Solanum lycopersicum
Database: MapMan bin assignment (PLAZA 5.0)
Identifier: 9.1.2.1
Parent bin: Secondary metabolism > terpenoids > methylerythritol phosphate (MEP) pathway
Child terms with annotated genes: Secondary metabolism > terpenoids > methylerythritol phosphate (MEP) pathway > 1-deoxy-d-xylulose 5-phosphate import > D-xylulose kinase (2); Secondary metabolism > terpenoids > methylerythritol phosphate (MEP) pathway > 1-deoxy-d-xylulose 5-phosphate import > D-xylulose 5-phosphate transporter (1)

Secondary metabolism > terpenoids > methylerythritol phosphate (MEP) pathway > 1-deoxy-d-xylulose 5-phosphate import > D-xylulose kinase (2):
- LOC101244576 (xylulose kinase 2)
- Solyc04g077030.3

Secondary metabolism > terpenoids > methylerythritol phosphate (MEP) pathway > 1-deoxy-d-xylulose 5-phosphate import > D-xylulose 5-phosphate transporter (1):
- Solyc01g081390.4
